A KEGG organism pathway
Organism: Shinella zoogloeoides (Prokaryotes > Bacteria > Alphaproteobacteria > Shinella)
Derived from the reference map by orthology, which does not show that the pathway is active here.

## Reaction sequence 1
1. UDP-N-acetyl-alpha-D-glucosamine => UDP-2-acetamido-2,6-dideoxy-beta-L-arabino-hexos-4-ulose. UDP-N-acetyl-alpha-D-glucosamine <=> UDP-2-acetamido-2,6-dideoxy-beta-L-arabino-hexos-4-ulose + H2O (R09697, EC 4.2.1.115). Catalysed by UDP-N-acetylglucosamine 4,6-dehydratase: K8M09_15620.
2. UDP-2-acetamido-2,6-dideoxy-beta-L-arabino-hexos-4-ulose <=> UDP-2-acetamido-2,6-dideoxy-beta-L-lyxo-4-hexulose (R12553, EC 1.1.1.367). Catalysed by UDP-2-acetamido-2,6-beta-L-arabino-hexul-4-ose reductase: K8M09_15615.
3. UDP-2-acetamido-2,6-dideoxy-beta-L-lyxo-4-hexulose => UDP-2-acetamido-2,6-dideoxy-beta-L-talose. UDP-2-acetamido-2,6-dideoxy-beta-L-lyxo-4-hexulose + NADPH + H+ <=> UDP-2-acetamido-2,6-dideoxy-beta-L-talose + NADP+ (R12552, EC 1.1.1.367). Catalysed by UDP-2-acetamido-2,6-beta-L-arabino-hexul-4-ose reductase: K8M09_15615.
4. UDP-2-acetamido-2,6-dideoxy-beta-L-talose <=> UDP-N-acetyl-beta-L-fucosamine (R10676, EC 5.1.3.28). Catalysed by UDP-N-acetyl-L-fucosamine synthase: wecB (K8M09_15610).

## Reaction sequence 2 (genes listed for only part of it)
1. D-Ribulose 5-phosphate <=> D-Arabinose 5-phosphate. D-Arabinose 5-phosphate <=> D-Ribulose 5-phosphate (R01530, EC 5.3.1.13). Catalysed by arabinose-5-phosphate isomerase: K8M09_13750.
2. D-Arabinose 5-phosphate => 3-Deoxy-D-manno-octulosonate 8-phosphate. 3-Deoxy-D-manno-octulosonate 8-phosphate + Orthophosphate <=> Phosphoenolpyruvate + D-Arabinose 5-phosphate + H2O (R03254, EC 2.5.1.55). Catalysed by 2-dehydro-3-deoxyphosphooctonate aldolase (KDO 8-P synthase): kdsA (K8M09_07645).
3. 3-Deoxy-D-manno-octulosonate 8-phosphate => 3-Deoxy-D-manno-octulosonate. Reaction R03350. No gene is listed for this step.
4. 3-Deoxy-D-manno-octulosonate => CMP-3-deoxy-D-manno-octulosonate. CTP + 3-Deoxy-D-manno-octulosonate <=> Diphosphate + CMP-3-deoxy-D-manno-octulosonate (R03351, EC 2.7.7.38). Catalysed by 3-deoxy-manno-octulosonate cytidylyltransferase (CMP-KDO synthetase): K8M09_01510.

## Reaction sequence 3 (genes listed for only part of it)
1. UDP-N-acetyl-alpha-D-glucosamine => UDP-N-acetyl-2-amino-2-deoxy-D-glucuronate. UDP-N-acetyl-alpha-D-glucosamine + 2 NAD+ + H2O <=> UDP-N-acetyl-2-amino-2-deoxy-D-glucuronate + 2 NADH + 2 H+ (R00421, EC 1.1.1.136). Catalysed by UDP-N-acetyl-D-glucosamine dehydrogenase: K8M09_00535.
2. UDP-N-acetyl-2-amino-2-deoxy-D-glucuronate => UDP-2-acetamido-2-deoxy-alpha-D-ribo-hex-3-uluronate. Reaction R10140. No gene is listed for this step.
3. UDP-2-acetamido-2-deoxy-alpha-D-ribo-hex-3-uluronate => UDP-2-acetamido-3-amino-2,3-dideoxy-alpha-D-glucuronate. UDP-2-acetamido-2-deoxy-alpha-D-ribo-hex-3-uluronate + L-Glutamate <=> UDP-2-acetamido-3-amino-2,3-dideoxy-alpha-D-glucuronate + 2-Oxoglutarate (R10141, EC 2.6.1.98). Catalysed by UDP-2-acetamido-2-deoxy-ribo-hexuluronate aminotransferase: K8M09_00520.
4. UDP-2-acetamido-3-amino-2,3-dideoxy-alpha-D-glucuronate => UDP-2,3-diacetamido-2,3-dideoxy-alpha-D-glucuronate. Reaction R10100. No gene is listed for this step.
5. UDP-2,3-diacetamido-2,3-dideoxy-alpha-D-glucuronate <=> UDP-2,3-diacetamido-2,3-dideoxy-alpha-D-mannuronate (R09600, EC 5.1.3.23). Catalysed by UDP-GlcNAc3NAcA epimerase: wecB (K8M09_00485).

## Further reactions
Pseudaminic acid => CMP-pseudaminic acid. Pseudaminic acid + CTP <=> CMP-pseudaminic acid + Diphosphate (R09843, EC 2.7.7.81). Catalysed by pseudaminic acid cytidylyltransferase: pseF (K8M09_15655).
dTDP-glucose => dTDP-4-oxo-6-deoxy-D-glucose. dTDP-glucose <=> dTDP-4-oxo-6-deoxy-D-glucose + H2O (R06513, EC 4.2.1.46). Catalysed by dTDP-glucose 4,6-dehydratase: K8M09_03520.
D-Mannose 1-phosphate <=> GDP-mannose. GTP + D-Mannose 1-phosphate <=> Diphosphate + GDP-mannose (R00885, EC 2.7.7.13). Catalysed by mannose-1-phosphate guanylyltransferase: K8M09_15765.
D-Glucose 1-phosphate <=> UDP-glucose. UTP + D-Glucose 1-phosphate <=> Diphosphate + UDP-glucose (R00289, EC 2.7.7.9). Catalysed by UTP--glucose-1-phosphate uridylyltransferase: galU (K8M09_13760).
N-Acetyl-alpha-D-glucosamine 1-phosphate => UDP-N-acetyl-alpha-D-glucosamine. UTP + N-Acetyl-alpha-D-glucosamine 1-phosphate <=> Diphosphate + UDP-N-acetyl-alpha-D-glucosamine (R00416, EC 2.7.7.23). Catalysed by bifunctional UDP-N-acetylglucosamine pyrophosphorylase / glucosamine-1-phosphate N-acetyltransferase: glmU (K8M09_07945).

The pathway described above: O-Antigen nucleotide sugar biosynthesis - Shinella zoogloeoides
KEGG pathway szo00541
Class: Metabolism > Glycan biosynthesis and metabolism

## Modules complete in this genome
UDP-L-FucNAc biosynthesis, UDP-GlcNAc => UDP-L-FucNAc (M00923)
